Glyoxylate cycle in Microlunatus flavus

Class: Carbohydrate metabolism. Proteins placed by automatic annotation (unreviewed entries).

Sub-pathway: (S)-malate from isocitrate
Step 2 of 2: malate synthase (EC 2.3.3.9). Genes: glcB (SAMN05421756_101519, A0A1H9A9E0), SAMN05421756_10732 (A0A1H9K1J1)
  glyoxylate + acetyl-CoA + H2O = (S)-malate + CoA + H(+) [RHEA:18181]
